Pathway: One carbon pool by folate - Fructilactobacillus ixorae
KEGG pathway fix00670
Organism: Fructilactobacillus ixorae (Prokaryotes > Bacteria > Bacilli > Fructilactobacillus)
Genes are placed on KEGG's reference pathway by orthology. The organism may not use every step.
Class: Metabolism > Metabolism of cofactors and vitamins

## C1-unit interconversion, prokaryotes (module M00140, complete in this genome)
1. Tetrahydrofolate <=> 5,10-Methylenetetrahydrofolate. 5,10-Methylenetetrahydrofolate + Glycine + H2O <=> Tetrahydrofolate + L-Serine (R00945, EC 2.1.2.1). Catalysed by glycine hydroxymethyltransferase: M8332_02395, M8332_05635.
2. 5,10-Methylenetetrahydrofolate <=> 5,10-Methenyltetrahydrofolate. 5,10-Methylenetetrahydrofolate + NADP+ <=> 5,10-Methenyltetrahydrofolate + NADPH (R01220, EC 1.5.1.5). Catalysed by methylenetetrahydrofolate dehydrogenase (NADP+) / methenyltetrahydrofolate cyclohydrolase: M8332_03260.
3. 5,10-Methenyltetrahydrofolate <=> 10-Formyltetrahydrofolate. 5,10-Methenyltetrahydrofolate + H2O <=> 10-Formyltetrahydrofolate + H+ (R01655, EC 3.5.4.9). Catalysed by methylenetetrahydrofolate dehydrogenase (NADP+) / methenyltetrahydrofolate cyclohydrolase: M8332_03260.
4. 10-Formyltetrahydrofolate <=> Tetrahydrofolate. Tetrahydrofolate + Formate + ATP <=> ADP + Orthophosphate + 10-Formyltetrahydrofolate (R00943, EC 6.3.4.3). Catalysed by formate--tetrahydrofolate ligase: M8332_05345.

## Further reactions
  5,10-Methylenetetrahydrofolate <=> Dihydrofolate. dUMP + 5,10-Methylenetetrahydrofolate <=> Dihydrofolate + dTMP (R02101, EC 2.1.1.45). Catalysed by thymidylate synthase: M8332_03670.
  Dihydrofolate <=> Tetrahydrofolate. Tetrahydrofolate + NAD+ <=> Dihydrofolate + NADH + H+ (R00936, EC 1.5.1.3). Catalysed by dihydrofolate reductase: M8332_03665.
  Dihydrofolate <=> Tetrahydrofolate. Tetrahydrofolate + NADP+ <=> Dihydrofolate + NADPH + H+ (R00939, EC 1.5.1.3). Catalysed by dihydrofolate reductase: M8332_03665.
  5,10-Methylenetetrahydrofolate => 5-Methyltetrahydrofolate. 5-Methyltetrahydrofolate + NAD+ <=> 5,10-Methylenetetrahydrofolate + NADH + H+ (R07168, EC 1.5.1.54). Catalysed by methylenetetrahydrofolate reductase (NADH): M8332_00400.
  Folinic acid => 5,10-Methenyltetrahydrofolate. ATP + Folinic acid + H+ <=> ADP + Orthophosphate + 5,10-Methenyltetrahydrofolate (R02301, EC 6.3.3.2). Catalysed by 5-formyltetrahydrofolate cyclo-ligase: M8332_03185.
  10-Formyltetrahydrofolate => Tetrahydrofolate. L-Methionyl-tRNA + 10-Formyltetrahydrofolate <=> Tetrahydrofolate + N-Formylmethionyl-tRNA (R03940, EC 2.1.2.9). Catalysed by methionyl-tRNA formyltransferase: fmt (M8332_03310).
  Folate => Tetrahydrofolate. Tetrahydrofolate + 2 NAD+ <=> Folate + 2 NADH + 2 H+ (R00937, EC 1.5.1.3). Catalysed by dihydrofolate reductase: M8332_03665.
  Folate => Tetrahydrofolate. Tetrahydrofolate + 2 NADP+ <=> Folate + 2 NADPH + 2 H+ (R00940, EC 1.5.1.3). Catalysed by dihydrofolate reductase: M8332_03665.
  Folate <=> Dihydrofolate. Dihydrofolate + NAD+ <=> Folate + NADH + H+ (R02235, EC 1.5.1.3). Catalysed by dihydrofolate reductase: M8332_03665.
  Folate <=> Dihydrofolate. Dihydrofolate + NADP+ <=> Folate + NADPH + H+ (R02236, EC 1.5.1.3). Catalysed by dihydrofolate reductase: M8332_03665.

## Modules complete in this genome
  C1-unit interconversion, prokaryotes (M00140)
